Pathway: Inositol phosphate metabolism - Crocosphaera watsonii
KEGG pathway cwa00562
Organism: Crocosphaera watsonii (Prokaryotes > Bacteria > Cyanobacteriota > Crocosphaera)
Genes are placed on KEGG's reference pathway by orthology. The organism may not use every step.
Class: Metabolism > Carbohydrate metabolism

[Reactions]
* 1D-myo-Inositol 3-phosphate => myo-Inositol. 1D-myo-Inositol 3-phosphate + H2O <=> myo-Inositol + Orthophosphate (R01187, EC 3.1.3.25). Catalysed by myo-inositol-1(or 4)-monophosphatase: CwatDRAFT_4701, CwatDRAFT_5276.
* Inositol 1-phosphate => myo-Inositol. Inositol 1-phosphate + H2O <=> myo-Inositol + Orthophosphate (R01185, EC 3.1.3.25). Catalysed by myo-inositol-1(or 4)-monophosphatase: CwatDRAFT_4701, CwatDRAFT_5276.
* Glycerone phosphate => D-Glyceraldehyde 3-phosphate. D-Glyceraldehyde 3-phosphate <=> Glycerone phosphate (R01015, EC 5.3.1.1). Catalysed by triosephosphate isomerase (TIM): CwatDRAFT_1037.
* myo-Inositol 4-phosphate => myo-Inositol. myo-Inositol 4-phosphate + H2O <=> myo-Inositol + Orthophosphate (R01186, EC 3.1.3.25). Catalysed by myo-inositol-1(or 4)-monophosphatase: CwatDRAFT_4701, CwatDRAFT_5276.
